A KEGG organism pathway
Organism: Mycetocola spongiae (Prokaryotes > Bacteria > Actinomycetota > Mycetocola)
Genes are placed on KEGG's reference pathway by orthology. The organism may not use every step.

## Reaction sequence 1
(1) Acetyl-CoA <=> Acetyl phosphate. Acetyl-CoA + Orthophosphate <=> CoA + Acetyl phosphate (R00230, EC 2.3.1.8). Catalysed by phosphate acetyltransferase: pta (KXZ72_07555).
(2) Acetyl phosphate <=> Acetate. ATP + Acetate <=> ADP + Acetyl phosphate (R00315, EC 2.7.2.1). Catalysed by acetate kinase: KXZ72_07550.

## Reaction sequence 2 (genes listed for only part of it)
(1) Acetyl-CoA => Pyruvate. Reaction R01196 or R10866. No gene is listed for this step.
(2) Pyruvate => Phosphoenolpyruvate. Reaction R00199 or R00206. No gene is listed for this step.
(3) Phosphoenolpyruvate => Oxaloacetate. Reaction R00345. No gene is listed for this step.
* Alternative to steps 2-3: Pyruvate => Oxaloacetate. ATP + Pyruvate + HCO3- <=> ADP + Orthophosphate + Oxaloacetate (R00344, EC 6.4.1.1). Catalysed by pyruvate carboxylase: KXZ72_03775.
(4) Oxaloacetate => (S)-Malate. (S)-Malate + NAD+ <=> Oxaloacetate + NADH + H+ (R00342, EC 1.1.1.37). Catalysed by malate dehydrogenase: KXZ72_10255.
(5) (S)-Malate <=> Fumarate. (S)-Malate <=> Fumarate + H2O (R01082, EC 4.2.1.2). Catalysed by fumarate hydratase, class II: KXZ72_13800.
(6) Fumarate <=> Succinate. Quinone + Succinate <=> Hydroquinone + Fumarate (R02164, EC 1.3.5.1). Catalysed by succinate dehydrogenase flavoprotein subunit: KXZ72_04390, sdhA (KXZ72_07070); succinate dehydrogenase iron-sulfur subunit: KXZ72_07075; succinate dehydrogenase cytochrome b subunit: sdhC (KXZ72_07060); succinate dehydrogenase membrane anchor subunit: KXZ72_07065.
(7) Succinate => Succinyl-CoA. ATP + Succinate + CoA <=> ADP + Orthophosphate + Succinyl-CoA (R00405, EC 6.2.1.5). Catalysed by succinyl-CoA synthetase alpha subunit: sucD (KXZ72_12035); succinyl-CoA synthetase beta subunit: sucC (KXZ72_12030).
(8) Succinyl-CoA => 2-Oxoglutarate. Reaction R01197. No gene is listed for this step.
(9) 2-Oxoglutarate => Isocitrate. Isocitrate + NADP+ <=> 2-Oxoglutarate + CO2 + NADPH + H+ (R00267, EC 1.1.1.42). Catalysed by isocitrate dehydrogenase: KXZ72_12120.
(10) Isocitrate => cis-Aconitate. Isocitrate <=> cis-Aconitate + H2O (R01900, EC 4.2.1.3). Catalysed by aconitate hydratase: acnA (KXZ72_02150).
(11) cis-Aconitate => Citrate. Citrate <=> cis-Aconitate + H2O (R01325, EC 4.2.1.3). Catalysed by aconitate hydratase: acnA.
(12) Citrate => (3S)-Citryl-CoA. Reaction R01322. No gene is listed for this step.
(13) (3S)-Citryl-CoA => Oxaloacetate + Acetyl-CoA. Reaction R00354. No gene is listed for this step.

## Further reactions
* Acetoacetyl-CoA => Acetyl-CoA. 2 Acetyl-CoA <=> CoA + Acetoacetyl-CoA (R00238, EC 2.3.1.9). Catalysed by acetyl-CoA C-acetyltransferase: KXZ72_02545.
* 10-Formyltetrahydrofolate => 5,10-Methenyltetrahydrofolate. 5,10-Methenyltetrahydrofolate + H2O <=> 10-Formyltetrahydrofolate + H+ (R01655, EC 3.5.4.9). Catalysed by methylenetetrahydrofolate dehydrogenase (NADP+) / methenyltetrahydrofolate cyclohydrolase: KXZ72_12320.
* 5,10-Methenyltetrahydrofolate => 5,10-Methylenetetrahydrofolate. 5,10-Methylenetetrahydrofolate + NADP+ <=> 5,10-Methenyltetrahydrofolate + NADPH (R01220, EC 1.5.1.5). Catalysed by methylenetetrahydrofolate dehydrogenase (NADP+) / methenyltetrahydrofolate cyclohydrolase: KXZ72_12320.
* Acetate => Acetyl-CoA. ATP + Acetate + CoA <=> AMP + Diphosphate + Acetyl-CoA (R00235, EC 6.2.1.1). Catalysed by acetyl-CoA synthetase: KXZ72_04115, acs (KXZ72_07425), acs (KXZ72_10250).

## Compounds on the reference map, across all species
CO2; Pyruvate; Acetyl-CoA; 2-Oxoglutarate; Acetate; Oxaloacetate; Succinate; Glyoxylate; Formate; Phosphoenolpyruvate; Malonyl-CoA; Succinyl-CoA; Propanoyl-CoA; Tetrahydrofolate; Fumarate; 5,10-Methylenetetrahydrofolate; (S)-Malate; Citrate; 3-Oxopropanoate; Acetyl phosphate; Succinate semialdehyde; 10-Formyltetrahydrofolate; CO; HCO3-; Isocitrate; Acetoacetyl-CoA; cis-Aconitate; 5-Methyltetrahydrofolate; 5,10-Methenyltetrahydrofolate; (3S)-Citryl-CoA; (S)-Methylmalonyl-CoA; Crotonoyl-CoA; Propenoyl-CoA; 4-Hydroxybutanoic acid; (3S)-Citramalyl-CoA; 3-Hydroxypropanoate; (S)-3-Hydroxybutanoyl-CoA; (R)-Methylmalonyl-CoA; L-Malyl-CoA; 3-Hydroxypropionyl-CoA; L-erythro-3-Methylmalyl-CoA; 2-Methylfumaryl-CoA; 4-Hydroxybutyryl-CoA; 3-Methylfumaryl-CoA

Name of this pathway: Carbon fixation pathways in prokaryotes - Mycetocola spongiae
KEGG pathway mspo00720
Class: Metabolism > Energy metabolism

Carbon fixation is an important pathway for autotrophs living in various environments. Plants and cyanobacteria fix CO2 as organic compounds using solar energy mainly by the reductive pentose phosphate cycle (also called Calvin cycle, Calvin-Benson cycle, or Calvin-Benson-Bassham cycle). There are, at least, five additional carbon fixation pathways known to exist in autotrophic bacteria and archaea, which differ in reducing compounds, energy source, and oxygen sensitivity of enzymes. (i) The reductive citric acid cycle (Arnon-Buchanan cycle) is found in microaerophiles and anaerobes, such as green sulfur bacteria. In one complete turn of this cycle, four molecules of CO2 are fixed by the enzymes that are sensitive to oxygen, resulting in the production of one molecule of oxaloacetate, which is itself an intermediate of the cycle. (ii) The reductive acetyl-CoA pathway (Wood-Ljungdahl pathway) is found in strictly anaerobic bacteria and archaea (Proteobacteria, Planctomycetes, Spirochaetes, and Euryarchaeota), some of which are methane-forming. A bifunctional enzyme, carbon monoxide dehydrogenase/acetyl-CoA synthase, catalyzes the reactions from CO2 to CO and from CO2 to a methyl group, and then to generate acetyl-CoA. (iii) The 3-hydroxypropionate bicycle is found in some green non-sulphur bacteria of the family Chloroflexaceae. In one complete turn of this bicycle, three molecules of bicarbonate are converted into one molecule of pyruvate. In addition, this bicycle provides the secondary benefit of useful intermediates for biosynthesis: acetyl-CoA, glyoxylate, and succinyl-CoA. (iv) The hydroxypropionate-hydroxybutyrate cycle is found in aerobic Crenarchaeota, Acidianus, Metallosphaera, and Sulfolobales. Some of the intermediates and the carboxylation reactions are the same as in the 3-hydroxypropionate bicycle. One complete turn of this cycle generates two molecules of acetyl-CoA, one of which is reutilized in the the cycle and the other is removed for cell material biosynthesis. (v) The dicarboxylate-hydroxybutyrate cycle was named after its intermediates: succinate (a kind of dicarboxylate) and hydroxybutyrate. This cycle has been found only in Ignicoccus hospitals, a strictly anaerobic hyperthermophilic archaea. Recent genome study suggests that this cycle may exist in Desulfurococcales (to which Ignicoccus belongs) and Thermoproteales (a taxon close to the origin of archaea). The first half of the cycle, from acetyl-CoA to succinate-CoA, corresponds to the reductive citric acid cycle and the latter half of the cycle, from succinate-CoA to two molecules of acetyl-CoA, corresponds to the hydroxypropionate-hydroxybutyrate cycle.

## Modules complete in this genome
* Phosphate acetyltransferase-acetate kinase pathway, acetyl-CoA => acetate (M00579)

## Related pathways
* Carbon fixation by Calvin cycle
